Organism: Cardamine hirsuta
Source: MapMan bin assignment (PLAZA 5.0)

Complex/Cyclosome (APC/C)-dependent ubiquitination (21):
CARHR006200, CARHR040490, CARHR057070, CARHR072310, CARHR091530, CARHR095590, CARHR108880, CARHR110420, CARHR133850, CARHR137300, CARHR156870, CARHR168170, CARHR193410, CARHR199590, CARHR207700, CARHR215850, CARHR228190, CARHR229950, CARHR254350, CARHR261990, CARHR289350

MapMan bin: Cell cycle organisation > mitosis and meiosis > metaphase to anaphase transition
Identifier: 13.3.3
Parent bin: Cell cycle organisation > mitosis and meiosis
Child terms with annotated genes: Cell cycle organisation > mitosis and meiosis > metaphase to anaphase transition > Anaphase-Promoting Complex/Cyclosome (APC/C)-dependent ubiquitination (21)
